MapMan bin: Vesicle trafficking > post-Golgi trafficking > vesicle tethering > HOPS/CORVET tethering complexes > component VPS33
Species: Chenopodium quinoa
Database: MapMan bin assignment (PLAZA 5.0)
Identifier: 22.3.4.9.4
Parent bin: Vesicle trafficking > post-Golgi trafficking > vesicle tethering > HOPS/CORVET tethering complexes

Genes assigned to this bin (4):
AUR62026961, AUR62041377, AUR62041380, LOC110735517
